Pentose phosphate pathway in Marihabitans asiaticum

Class: Carbohydrate degradation. Proteins placed by automatic annotation (unreviewed entries).

Sub-pathway: D-glyceraldehyde 3-phosphate and beta-D-fructose 6-phosphate from D-ribose 5-phosphate and D-xylulose 5-phosphate (non-oxidative stage)
Step 2 of 3: transaldolase (EC 2.2.1.2). Genes: tal (FB557_2199, A0A560WAU7)
  D-sedoheptulose 7-phosphate + D-glyceraldehyde 3-phosphate = D-erythrose 4-phosphate + beta-D-fructose 6-phosphate [RHEA:17053]

Sub-pathway: D-ribulose 5-phosphate from D-glucose 6-phosphate (oxidative stage)
Step 1 of 3: glucose-6-phosphate dehydrogenase (NADP(+)) (EC 1.1.1.49); glucose-6-phosphate dehydrogenase [NAD(P)(+)] (EC 1.1.1.363). Genes: zwf (FB557_2197, A0A560WB09)
  D-glucose 6-phosphate + NADP(+) = 6-phospho-D-glucono-1,5-lactone + NADPH + H(+) [RHEA:15841]
Step 2 of 3: 6-phosphogluconolactonase (EC 3.1.1.31). Genes: pgl (FB557_2195, A0A560WB65)
  6-phospho-D-glucono-1,5-lactone + H2O = 6-phospho-D-gluconate + H(+) [RHEA:12556]
